Organism: Malus domestica
Source: MapMan bin assignment (PLAZA 5.0)

Genes assigned to this bin (3):
- MD10G1173400
- MD00G1025500
- MD00G1108000

MapMan bin: RNA biosynthesis > RNA polymerase II-dependent transcription > transcription elongation > SPT6-IWS1 transcription elongation complex > component SPT6
Identifier: 15.3.5.4.1
Parent bin: RNA biosynthesis > RNA polymerase II-dependent transcription > transcription elongation > SPT6-IWS1 transcription elongation complex
